A KEGG organism pathway
Organism: Thiomicrorhabdus lithotrophica (Prokaryotes > Bacteria > other Gammaproteobacteria > Thiomicrorhabdus)
Derived from the reference map by orthology, which does not show that the pathway is active here.

## Reactions
L-Tyrosine => L-Tyrosyl-tRNA(Tyr). ATP + L-Tyrosine + tRNA(Tyr) <=> AMP + Diphosphate + L-Tyrosyl-tRNA(Tyr) (R02918, EC 6.1.1.1). Catalysed by tyrosyl-tRNA synthetase: tyrS (NR989_10465).
L-Alanine => L-Alanyl-tRNA. ATP + L-Alanine + tRNA(Ala) <=> AMP + Diphosphate + L-Alanyl-tRNA (R03038, EC 6.1.1.7). Catalysed by alanyl-tRNA synthetase: alaS (NR989_03370).
L-Arginine => L-Arginyl-tRNA(Arg). ATP + L-Arginine + tRNA(Arg) <=> AMP + Diphosphate + L-Arginyl-tRNA(Arg) (R03646, EC 6.1.1.19). Catalysed by arginyl-tRNA synthetase: argS (NR989_01300).
L-Asparaginyl-tRNA(Asn) => L-Aspartyl-tRNA(Asn). L-Asparaginyl-tRNA(Asn) + L-Glutamate + Orthophosphate + ADP <=> L-Aspartyl-tRNA(Asn) + L-Glutamine + ATP + H2O (R04212, EC 6.3.5.6). Catalysed by aspartyl-tRNA(Asn)/glutamyl-tRNA(Gln) amidotransferase subunit A: gatA (NR989_03175); aspartyl-tRNA(Asn)/glutamyl-tRNA(Gln) amidotransferase subunit B: gatB (NR989_03180); aspartyl-tRNA(Asn)/glutamyl-tRNA(Gln) amidotransferase subunit C: gatC (NR989_03170).
L-Cysteine => L-Cysteinyl-tRNA(Cys). ATP + L-Cysteine + tRNA(Cys) <=> AMP + Diphosphate + L-Cysteinyl-tRNA(Cys) (R03650, EC 6.1.1.16). Catalysed by cysteinyl-tRNA synthetase: cysS (NR989_06760).
L-Glutamine => Glutaminyl-tRNA. ATP + L-Glutamine + tRNA(Gln) <=> AMP + Diphosphate + Glutaminyl-tRNA (R03652, EC 6.1.1.18). Catalysed by glutaminyl-tRNA synthetase: glnS (NR989_04755).
Glutaminyl-tRNA => L-Glutamyl-tRNA(Gln). Glutaminyl-tRNA + L-Glutamate + Orthophosphate + ADP <=> L-Glutamyl-tRNA(Gln) + L-Glutamine + ATP + H2O (R03905, EC 6.3.5.7). Catalysed by aspartyl-tRNA(Asn)/glutamyl-tRNA(Gln) amidotransferase subunit A: gatA; aspartyl-tRNA(Asn)/glutamyl-tRNA(Gln) amidotransferase subunit B: gatB; aspartyl-tRNA(Asn)/glutamyl-tRNA(Gln) amidotransferase subunit C: gatC.
Glycine => Glycyl-tRNA(Gly). ATP + Glycine + tRNA(Gly) <=> AMP + Diphosphate + Glycyl-tRNA(Gly) (R03654, EC 6.1.1.14). Catalysed by glycyl-tRNA synthetase alpha chain: glyQ (NR989_02145); glycyl-tRNA synthetase beta chain: glyS (NR989_02150).
L-Histidine => L-Histidyl-tRNA(His). ATP + L-Histidine + tRNA(His) <=> AMP + Diphosphate + L-Histidyl-tRNA(His) (R03655, EC 6.1.1.21). Catalysed by histidyl-tRNA synthetase: hisS (NR989_08195).
L-Isoleucine => L-Isoleucyl-tRNA(Ile). ATP + L-Isoleucine + tRNA(Ile) <=> AMP + Diphosphate + L-Isoleucyl-tRNA(Ile) (R03656, EC 6.1.1.5). Catalysed by isoleucyl-tRNA synthetase: ileS (NR989_09460).
L-Leucine => L-Leucyl-tRNA. ATP + L-Leucine + tRNA(Leu) <=> AMP + Diphosphate + L-Leucyl-tRNA (R03657, EC 6.1.1.4). Catalysed by leucyl-tRNA synthetase: leuS (NR989_09535).
L-Lysine => L-Lysyl-tRNA. ATP + L-Lysine + tRNA(Lys) <=> AMP + Diphosphate + L-Lysyl-tRNA (R03658, EC 6.1.1.6). Catalysed by lysyl-tRNA synthetase, class II: lysS (NR989_04460).
L-Methionine => L-Methionyl-tRNA. ATP + L-Methionine + tRNA(Met) <=> AMP + Diphosphate + L-Methionyl-tRNA (R03659, EC 6.1.1.10). Catalysed by methionyl-tRNA synthetase: metG (NR989_04835).
L-Methionyl-tRNA + 10-Formyltetrahydrofolate <=> Tetrahydrofolate + N-Formylmethionyl-tRNA (R03940, EC 2.1.2.9). Catalysed by methionyl-tRNA formyltransferase: fmt (NR989_01275).
L-Phenylalanine => L-Phenylalanyl-tRNA(Phe). ATP + L-Phenylalanine + tRNA(Phe) <=> AMP + Diphosphate + L-Phenylalanyl-tRNA(Phe) (R03660, EC 6.1.1.20). Catalysed by phenylalanyl-tRNA synthetase alpha chain: pheS (NR989_08005); phenylalanyl-tRNA synthetase beta chain: pheT (NR989_08000).
L-Proline => L-Prolyl-tRNA(Pro). ATP + L-Proline + tRNA(Pro) <=> AMP + Diphosphate + L-Prolyl-tRNA(Pro) (R03661, EC 6.1.1.15). Catalysed by prolyl-tRNA synthetase: NR989_07140.
L-Serine => L-Seryl-tRNA(Ser). ATP + L-Serine + tRNA(Ser) <=> AMP + Diphosphate + L-Seryl-tRNA(Ser) (R03662, EC 6.1.1.11). Catalysed by seryl-tRNA synthetase: serS (NR989_03965).
L-Threonine => L-Threonyl-tRNA(Thr). ATP + L-Threonine + tRNA(Thr) <=> AMP + Diphosphate + L-Threonyl-tRNA(Thr) (R03663, EC 6.1.1.3). Catalysed by threonyl-tRNA synthetase: thrS (NR989_08025).
L-Tryptophan => L-Tryptophanyl-tRNA(Trp). ATP + L-Tryptophan + tRNA(Trp) <=> AMP + Diphosphate + L-Tryptophanyl-tRNA(Trp) (R03664, EC 6.1.1.2). Catalysed by tryptophanyl-tRNA synthetase: trpS (NR989_03400).
L-Valine => L-Valyl-tRNA(Val). ATP + L-Valine + tRNA(Val) <=> AMP + Diphosphate + L-Valyl-tRNA(Val) (R03665, EC 6.1.1.9). Catalysed by valyl-tRNA synthetase: NR989_02935.
L-Aspartate => L-Aspartyl-tRNA(Asp). tRNA(Asp) + L-Aspartate + ATP <=> L-Aspartyl-tRNA(Asp) + Diphosphate + AMP (R05577, EC 6.1.1.12). Catalysed by aspartyl-tRNA synthetase: aspS (NR989_06920).
L-Glutamate => L-Glutamyl-tRNA(Glu). tRNA(Glu) + L-Glutamate + ATP <=> L-Glutamyl-tRNA(Glu) + Diphosphate + AMP (R05578, EC 6.1.1.17). Catalysed by glutamyl-tRNA synthetase: gltX (NR989_05730).
L-Serine => L-Seryl-tRNA(Sec). ATP + L-Serine + tRNA(Sec) <=> AMP + Diphosphate + L-Seryl-tRNA(Sec) (R08218, EC 6.1.1.11). Catalysed by seryl-tRNA synthetase: serS.

## Other genes on the map
NR989_05725: tRNA-Ala [K14218]
NR989_08845: tRNA-Ala [K14218]
NR989_10450: tRNA-Ala [K14218]
NR989_11560: tRNA-Ala [K14218]
NR989_03390: tRNA-Arg [K14219]
NR989_04130: tRNA-Arg [K14219]
NR989_10085: tRNA-Arg [K14219]
NR989_11295: tRNA-Arg [K14219]
NR989_02650: tRNA-Asn [K14220]
NR989_05470: tRNA-Asp [K14221]
NR989_05480: tRNA-Asp [K14221]
NR989_05265: tRNA-Cys [K14222]
NR989_02275: tRNA-Gln [K14223]
NR989_05710: tRNA-Glu [K14224]
NR989_05720: tRNA-Glu [K14224]
NR989_05260: tRNA-Gly [K14225]
NR989_05715: tRNA-Gly [K14225]
NR989_04135: tRNA-His [K14226]
NR989_08850: tRNA-Ile [K14227]
NR989_10455: tRNA-Ile [K14227]
NR989_11565: tRNA-Ile [K14227]
NR989_02710: tRNA-Leu [K14228]
NR989_05270: tRNA-Leu [K14228]
NR989_07715: tRNA-Leu [K14228]
NR989_11125: tRNA-Leu [K14228]
NR989_06855: tRNA-Lys [K14229]
NR989_06860: tRNA-Lys [K14229]
NR989_02300: tRNA-Met [K14230]
NR989_07635: tRNA-Met [K14230]
NR989_09780: tRNA-Ile [K14230]
NR989_11120: tRNA-Phe [K14231]
NR989_04125: tRNA-Pro [K14232]
NR989_07985: tRNA-Pro [K14232]
NR989_03385: tRNA-Ser [K14233]
NR989_03975: tRNA-Ser [K14233]
NR989_09250: tRNA-Ser [K14233]
NR989_01725: tRNA-Thr [K14234]
NR989_10430: tRNA-Thr [K14234]
NR989_01735: tRNA-Trp [K14235]
NR989_01715: tRNA-Tyr [K14236]
NR989_02705: tRNA-Val [K14237]
NR989_05465: tRNA-Val [K14237]
NR989_05475: tRNA-Val [K14237]

This pathway is Aminoacyl-tRNA biosynthesis - Thiomicrorhabdus lithotrophica.
KEGG pathway tlh00970
Class: Genetic Information Processing > Translation
